A KEGG organism pathway
Organism: Massilia endophytica (Prokaryotes > Bacteria > Betaproteobacteria > Massilia)
Derived from the reference map by orthology, which does not show that the pathway is active here.

Reactions
- Hydrogen selenide => Selenophosphoric acid. ATP + Hydrogen selenide + H2O <=> AMP + Selenophosphoric acid + Orthophosphate (R03595, EC 2.7.9.3). Catalysed by selenide, water dikinase: selD (LSQ66_06075).
- Selenate => Adenylyl selenate. ATP + Selenate <=> Diphosphate + Adenylyl selenate (R04929, EC 2.7.7.4). Catalysed by sulfate adenylyltransferase subunit 1: LSQ66_04250; sulfate adenylyltransferase subunit 2: cysD (LSQ66_04255).
- L-Selenocystathionine => Selenohomocysteine. L-Selenocystathionine + H2O <=> Selenohomocysteine + Ammonia + Pyruvate (R04941, EC 4.4.1.13). Catalysed by cysteine-S-conjugate beta-lyase: LSQ66_08000.
- Selenohomocysteine => L-Selenomethionine. Selenohomocysteine + 5-Methyltetrahydropteroyltri-L-glutamate <=> L-Selenomethionine + Tetrahydropteroyltri-L-glutamate (R09365, EC 2.1.1.13, 2.1.1.14). Catalysed by 5-methyltetrahydrofolate--homocysteine methyltransferase: metH (LSQ66_00740); 5-methyltetrahydropteroyltriglutamate--homocysteine methyltransferase: metE (LSQ66_21215).
- L-Selenomethionine => Selenomethionyl-tRNA(Met). ATP + L-Selenomethionine + tRNA(Met) <=> AMP + Diphosphate + Selenomethionyl-tRNA(Met) (R04773, EC 6.1.1.10). Catalysed by methionyl-tRNA synthetase: metG (LSQ66_12625).
- Selenite => Hydrogen selenide. Hydrogen selenide + 3 NADP+ + 3 H2O <=> Selenite + 3 NADPH + 5 H+ (R03596, EC 1.8.1.9). Catalysed by thioredoxin reductase (NADPH): LSQ66_02260, LSQ66_03525, trxB (LSQ66_05565), LSQ66_09455.
- Methylselenic acid => Methaneselenol. 2 NADPH + 2 H+ + Methylselenic acid <=> 2 NADP+ + 2 H2O + Methaneselenol (R09372, EC 1.8.1.9). Catalysed by thioredoxin reductase (NADPH): LSQ66_02260, LSQ66_03525, trxB, LSQ66_09455.

Name of this pathway: Selenocompound metabolism - Massilia endophytica
KEGG pathway meny00450
Class: Metabolism > Metabolism of other amino acids
